RNA biosynthesis > transcriptional regulation > transcription factor (E2F)
Calamus simplicifolius, MapMan bin assignment (PLAZA 5.0)

Identifier: 15.5.10
Parent bin: RNA biosynthesis > transcriptional regulation

Genes assigned to this bin (7):
CALSI_Maker00017437, CALSI_Maker00034541, CALSI_Maker00038088, CALSI_Maker00041997, CALSI_Maker00045424, CALSI_Maker00048559, CALSI_Maker00049074
